Tetrahydrofolate interconversion in Desulfurobacterium indicum

Class: One-carbon metabolism. Proteins placed by automatic annotation (unreviewed entries).

Member: glycine hydroxymethyltransferase (EC 2.1.2.1). Genes: glyA (BLW93_08225, A0A1R1MJ94)
  (6R)-5,10-methylene-5,6,7,8-tetrahydrofolate + glycine + H2O = (6S)-5,6,7,8-tetrahydrofolate + L-serine [RHEA:15481]
Member: methylenetetrahydrofolate reductase (NADH) (EC 1.5.1.54); methylenetetrahydrofolate reductase [NAD(P)H] (EC 1.5.1.20). Genes: BLW93_02405 (A0A1R1MM72)
  (6S)-5-methyl-5,6,7,8-tetrahydrofolate + NAD(+) = (6R)-5,10-methylene-5,6,7,8-tetrahydrofolate + NADH + H(+) [RHEA:19821]
Member: methenyltetrahydrofolate cyclohydrolase (EC 3.5.4.9); methylenetetrahydrofolate dehydrogenase (NADP(+)) (EC 1.5.1.5). Genes: folD (BLW93_02140, A0A1R1MMF0)
  (6R)-5,10-methenyltetrahydrofolate + H2O = (6R)-10-formyltetrahydrofolate + H(+) [RHEA:23700]
  (6R)-5,10-methylene-5,6,7,8-tetrahydrofolate + NADP(+) = (6R)-5,10-methenyltetrahydrofolate + NADPH [RHEA:22812]
